Threonine and Lysine Metabolism in Aliiroseovarius sediminilitoris DSM 29439
Subsystem of EMBL GEMs Aliiroseovarius sediminilitoris DSM 29439, a genome-scale metabolic model of Aliiroseovarius sediminilitoris DSM 29439. It holds 12 reactions and 14 genes.
The model file names no subsystems; reactions are grouped by the subsystem or pathway that their identifiers have in BiGG, VMH, KEGG or MetaCyc, so a group may be only a fragment of its pathway.

reaction | equation | compartment | EC | gene rule | PMID
ASPK: Aspartate kinase | L-Aspartate + ATP ⇌ 4-Phospho-L-aspartate + ADP | cytosol | 2.7.2.4 | WP_091430879.1 | -
ASAD: Aspartate-semialdehyde dehydrogenase | L-Aspartate 4-semialdehyde + Nicotinamide adenine dinucleotide phosphate + Phosphate ⇌ 4-Phospho-L-aspartate + H+ + Nicotinamide adenine dinucleotide phosphate - reduced | cytosol | 1.2.1.11 | WP_091431678.1 | -
ATHRDHr: L-allo-threonine dehydrogenase | L-Allo-threonine + Nicotinamide adenine dinucleotide phosphate ⇌ L-2-Amino-3-oxobutanoate + H+ + Nicotinamide adenine dinucleotide phosphate - reduced | cytosol | 1.1.1.381 | - | -
HSDy: Homoserine dehydrogenase (NADPH) | L-Homoserine + Nicotinamide adenine dinucleotide phosphate ⇌ L-Aspartate 4-semialdehyde + H+ + Nicotinamide adenine dinucleotide phosphate - reduced | cytosol | 1.1.1.3 | WP_091432158.1 | -
DHDPS: Dihydrodipicolinate synthase | L-Aspartate 4-semialdehyde + Pyruvate → 2,3-Dihydrodipicolinate + H+ + 2 H2O | cytosol | - | WP_091427280.1 or WP_091427764.1 | -
DHDPRy: Dihydrodipicolinate reductase (NADPH) | 2,3-Dihydrodipicolinate + H+ + Nicotinamide adenine dinucleotide phosphate - reduced → Nicotinamide adenine dinucleotide phosphate + 2,3,4,5-Tetrahydrodipicolinate | cytosol | 1.3.1.26 | WP_091431853.1 | -
THDPS: Tetrahydrodipicolinate succinylase | H2O + Succinyl-CoA + 2,3,4,5-Tetrahydrodipicolinate → Coenzyme A + N-Succinyl-2-L-amino-6-oxoheptanedioate | cytosol | 2.3.1.117 | WP_091431514.1 | -
SDPTA: Succinyldiaminopimelate transaminase | 2-Oxoglutarate + N-Succinyl-LL-2,6-diaminoheptanedioate ⇌ L-Glutamate + N-Succinyl-2-L-amino-6-oxoheptanedioate | cytosol | 2.6.1.17 | WP_091427481.1 or WP_091431484.1 | -
SDPDS: Succinyl-diaminopimelate desuccinylase | H2O + N-Succinyl-LL-2,6-diaminoheptanedioate → LL-2,6-Diaminoheptanedioate + Succinate | cytosol | 3.5.1.18 | WP_091428326.1 or WP_091431521.1 | -
DAPE: Diaminopimelate epimerase | LL-2,6-Diaminoheptanedioate ⇌ Meso-2,6-Diaminoheptanedioate | cytosol | 5.1.1.7 | WP_091427931.1 | -
DAPDC: Diaminopimelate decarboxylase | Meso-2,6-Diaminoheptanedioate + H+ → CO2 + L-Lysine | cytosol | 4.1.1.20 | WP_091431633.1 | -
THRS: Threonine synthase | H2O + O-Phospho-L-homoserine → Phosphate + L-Threonine | cytosol | 4.2.3.1 | WP_091430894.1 | -

Genes: WP_091431678.1, WP_091430879.1, WP_091431633.1, WP_091427931.1, WP_091431853.1, WP_091427280.1, WP_091427764.1, WP_091432158.1, WP_091428326.1, WP_091431521.1, WP_091427481.1, WP_091431484.1, WP_091431514.1, WP_091430894.1